UDP-N-acetyl-alpha-D-glucosamine biosynthesis in Vibrio eleionomae

Class: Nucleotide-sugar biosynthesis. Proteins placed by automatic annotation (unreviewed entries).

Sub-pathway: UDP-N-acetyl-alpha-D-glucosamine from N-acetyl-alpha-D-glucosamine 1-phosphate
Step 1 of 1: UDP-N-acetylglucosamine diphosphorylase (EC 2.7.7.23); glucosamine-1-phosphate N-acetyltransferase (EC 2.3.1.157). Genes: glmU (F9817_11665, A0A7X4RV17)
  N-acetyl-alpha-D-glucosamine 1-phosphate + UTP + H(+) = UDP-N-acetyl-alpha-D-glucosamine + diphosphate [RHEA:13509]
  alpha-D-glucosamine 1-phosphate + acetyl-CoA = N-acetyl-alpha-D-glucosamine 1-phosphate + CoA + H(+) [RHEA:13725]
